D-glycero-D-manno-heptose 7-phosphate biosynthesis in Pseudomonas duriflava

Class: Carbohydrate biosynthesis. Proteins placed by automatic annotation (unreviewed entries).

Sub-pathway: D-glycero-alpha-D-manno-heptose 7-phosphate and D-glycero-beta-D-manno-heptose 7-phosphate from sedoheptulose 7-phosphate
Step 1 of 1: D-sedoheptulose-7-phosphate isomerase (EC 5.3.1.28). Genes: gmhA (IQ22_00167, A0A562QNY1)
  2 D-sedoheptulose 7-phosphate = D-glycero-alpha-D-manno-heptose 7-phosphate + D-glycero-beta-D-manno-heptose 7-phosphate [RHEA:27489]
